Organism: Thermoleophilum album YS-3, genome GCF_028867705.1 (Actinomycetota); 7 of 12 orthologous groups of one pathway present.

- ribA, GTP cyclohydrolase II (COG0807; EC 3.5.4.25): JDY09_RS03960 (WP_274717751.1, 458 aa)
- RibD1, Diaminohydroxyphosphoribosylaminopyrimidine deaminase (COG0117; EC 3.5.4.26): JDY09_RS03950 (WP_274717748.1, 386 aa)
- RibD2, 5-amino-6-(5-phosphoribosylamino)uracil reductase (COG1985; EC 1.1.1.193): JDY09_RS02695 (WP_274717466.1, 245 aa), JDY09_RS03950 (WP_274717748.1, 386 aa)
- RibB, 3,4-dihydroxy-2-butanone 4-phosphate synthase (COG0108; EC 4.1.99.12): JDY09_RS03960 (WP_274717751.1, 458 aa)
- RibE, 6,7-dimethyl-8-ribityllumazine synthase (COG0054; EC 2.5.1.78): JDY09_RS03965 (WP_274717752.1, 152 aa)
- RibC, Riboflavin synthase (COG0307; EC 2.5.1.9): JDY09_RS03955 (WP_274717750.1, 209 aa)
- RibF1, FAD synthase (COG0196; EC 2.7.7.2): JDY09_RS05230 (WP_274715876.1, 306 aa)
Not found in this genome: gch3 (COG2429), ArfB (COG1402), RibCA (COG1731), RifK (COG1339), RibL (COG0615)

Pathway or system: Riboflavin/FAD biosynthesis.
